Glycolysis in Pseudoxanthomonas dokdonensis

Class: Carbohydrate degradation. Proteins placed by automatic annotation (unreviewed entries).

Sub-pathway: D-glyceraldehyde 3-phosphate and glycerone phosphate from D-glucose
Step 2 of 4: glucose-6-phosphate isomerase (EC 5.3.1.9). Genes: pgi (ABB29_10720, A0A0R0CUH8)
  alpha-D-glucose 6-phosphate = beta-D-fructose 6-phosphate [RHEA:11816]
Step 3 of 4: diphosphate--fructose-6-phosphate 1-phosphotransferase (EC 2.7.1.90). Genes: pfp (ABB29_07090, A0A0R0CW49)
  beta-D-fructose 6-phosphate + diphosphate = beta-D-fructose 1,6-bisphosphate + phosphate + H(+) [RHEA:13613]
Step 4 of 4: fructose-bisphosphate aldolase (EC 4.1.2.13). Genes: ABB29_07530 (A0A0R0CJG9)
  beta-D-fructose 1,6-bisphosphate = D-glyceraldehyde 3-phosphate + dihydroxyacetone phosphate [RHEA:14729]

Sub-pathway: D-glyceraldehyde 3-phosphate from glycerone phosphate
Step 1 of 1: triose-phosphate isomerase (EC 5.3.1.1). Genes: tpiA (ABB29_10500, A0A0R0CSK9)
  D-glyceraldehyde 3-phosphate = dihydroxyacetone phosphate [RHEA:18585]

Sub-pathway: pyruvate from D-glyceraldehyde 3-phosphate
Step 2 of 5: phosphoglycerate kinase (EC 2.7.2.3). Genes: pgk (ABB29_07510, A0A0R0CKD3)
  (2R)-3-phosphoglycerate + ATP = (2R)-3-phospho-glyceroyl phosphate + ADP [RHEA:14801]
Step 3 of 5: phosphoglycerate mutase (2,3-diphosphoglycerate-dependent) (EC 5.4.2.11); phosphoglycerate mutase (2,3-diphosphoglycerate-independent) (EC 5.4.2.12). Genes: gpmI (ABB29_13600, A0A0R0CEX7)
  (2R)-2-phosphoglycerate = (2R)-3-phosphoglycerate [RHEA:15901]
Step 4 of 5: phosphopyruvate hydratase (EC 4.2.1.11). Genes: eno (ABB29_15210, A0A0R0CPT5)
  (2R)-2-phosphoglycerate = phosphoenolpyruvate + H2O [RHEA:10164]
Step 5 of 5: pyruvate kinase (EC 2.7.1.40). Genes: ABB29_07520 (A0A0R0CVD1)
  pyruvate + ATP = phosphoenolpyruvate + ADP + H(+) [RHEA:18157]
